One subsystem of KBase model GCF_000265525.1, a genome-scale metabolic model of Thermococcus cleftensis: 25 reactions and 8 genes.
The model file names no subsystems; reactions are grouped by the subsystem or pathway that their identifiers have in BiGG, VMH, KEGG or MetaCyc, so a group may be only a fragment of its pathway.

reaction | equation | compartment | EC | gene rule | PMID
ATP:cob(I)yrinic acid-a,c-diamide Cobeta-adenosyltransferase | ATP + H+ + Cob(I)yrinate diamide ⇌ Triphosphate + Adenosyl cobyrinate diamide | cytosol | 2.5.1.17 | cobO | -
ATP:cobinamide Cobeta-adenosyltransferase | ATP + H+ + Cobinamide ⇌ Triphosphate + Adenosyl cobinamide | cytosol | 2.5.1.17 | cobO | -
adenosylcobinamide amidohydrolase | 1-Aminopropan-2-ol + Adenosylcobyric acid ⇌ H2O + Adenosyl cobinamide | cytosol | 3.5.1.90 | CL1_RS10350 | -
adenosylcobyric acid:(R)-1-aminopropan-2-ol ligase (ADP-forming) | ATP + 1-Aminopropan-2-ol + Adenosylcobyric acid ⇌ ADP + Phosphate + H+ + Adenosyl cobinamide | cytosol | 6.3.1.10 | cbiB | -
rxn04413 | GTP + Adenosyl cobinamide → GDP + H+ + Adenosyl cobinamide phosphate | cytosol | 2.7.1.156 | - | -
adenosylcobyric acid:(R)-1-aminopropan-2-yl phosphate ligase | ATP + (R)-1-Aminopropan-2-yl phosphate + Adenosylcobyric acid ⇌ ADP + Phosphate + H+ + Adenosyl cobinamide phosphate | cytosol | 6.3.1.10 | cbiB | -
Adenosyl cobinamide phosphate guanyltransferase | GTP + Adenosyl cobinamide phosphate → PPi + H+ + Adenosylcobinamide-GDP | cytosol | 2.7.7.62 | - | -
Adenosylcobalamin 5'-phosphate synthase | alpha-Ribazole + Adenosylcobinamide-GDP ⇌ H+ + GMP + Calomide | cytosol | 2.7.8.26 | cobS | -
adenosylcobyric acid synthase (glutamine-hydrolysing) | 4 H2O + 4 ATP + 4 L-Glutamine + Adenosyl cobyrinate diamide ⇌ 4 ADP + 4 Phosphate + 4 L-Glutamate + 4 H+ + Adenosylcobyric acid | cytosol | 6.3.5.10 | CL1_RS10360 | -
L-Glutamate:tRNA(Glu) ligase (AMP-forming) | ATP + L-Glutamate + tRNA-Glu → PPi + AMP + H+ + L-Glutamyl-tRNA-Glu | cytosol | 6.1.1.17, 6.1.1.24 | CL1_RS02095 | -
L-glutamate-semialdehyde: NADP+ oxidoreductase(L-glutamyl-tRNA(Glu)-forming) | NADPH + H+ + L-Glutamyl-tRNA-Glu → NADP + L-Glutamate1-semialdehyde + tRNA-Glu | cytosol | 1.2.1.70 | - | -
(S)-4-Amino-5-oxopentanoate 4,5-aminomutase | L-Glutamate1-semialdehyde → 5-Aminolevulinate | cytosol | 5.4.3.8 | - | -
5-aminolevulinate hydro-lyase (adding 5-aminolevulinate and cyclizing; porphobilinogen-forming) | 2 5-Aminolevulinate → 2 H2O + H+ + Porphobilinogen | cytosol | 4.2.1.24 | - | -
porphobilinogen:(4-[2-carboxyethyl]-3-[carboxymethyl]pyrrol-2-yl)methyltransferase (hydrolysing) | H2O + 4 Porphobilinogen → 4 NH3 + Hydroxymethylbilane | cytosol | 2.5.1.61, 4.3.1.8 | - | -
Hydroxymethylbilane hydro-lyase(cyclizing) | Hydroxymethylbilane → H2O + UroporphyrinogenIII | cytosol | 4.2.1.75 | - | -
Uroporphyrinogen-III carboxy-lyase | 4 H+ + UroporphyrinogenIII → 4 CO2 + CoproporphyrinogenIII | cytosol | 4.1.1.37 | - | -
Coproporphyrinogen:oxygen oxidoreductase(decarboxylating) | O2 + 2 H+ + CoproporphyrinogenIII → 2 H2O + 2 CO2 + ProtoporphyrinogenIX | cytosol | 1.3.3.3 | - | -
S-Adenosyl-L-methionine:uroporphyrin-III C-methyltransferase | 2 S-Adenosyl-L-methionine + UroporphyrinogenIII → 2 S-Adenosyl-homocysteine + H+ + Precorrin 2 | cytosol | 2.1.1.107 | - | -
S-Adenosyl-L-methionine:uroporphyrin-III C-methyltransferase | NAD + Precorrin 2 → NADH + 2 H+ + Sirohydrochlorin | cytosol | 1.3.1.76 | - | -
S-Adenosyl-L-methionine:uroporphyrin-III C-methyltransferase | Sirohydrochlorin + Fe2+ → 2 H+ + Siroheme | cytosol | 4.99.1.4 | - | -
L-threonine-O-3-phosphate carboxy-lyase | H+ + L-Threonine phosphate → CO2 + (R)-1-Aminopropan-2-yl phosphate | cytosol | 4.1.1.81 | CL1_RS10405 | -
Nicotinate-nucleotide:dimethylbenzimidazole phospho-D-ribosyltransferase | Nicotinate ribonucleotide + Dimethylbenzimidazole ⇌ H+ + Niacin + alpha-Ribazole 5'-phosphate | cytosol | 2.4.2.21 | cobT | -
alpha-ribazole 5-phosphate phosphatase | H2O + alpha-Ribazole 5'-phosphate → Phosphate + alpha-Ribazole | cytosol | 3.1.3.73 | - | -
protoheme ferro-lyase (protoporphyrin-forming) | Protoporphyrin + Fe2+ → Heme + 2 H+ | cytosol | 4.99.1.1 | - | -
Protoporphyrinogen-IX:oxygen oxidoreductase | 6 H2O + 2 Protoporphyrin → 3 O2 + 2 ProtoporphyrinogenIX | cytosol | 1.3.3.4 | - | -

Genes: cbiB, cobO, CL1_RS02095, CL1_RS10405, CL1_RS10360, cobS, CL1_RS10350, cobT

Subsystem: Porphyrin and chlorophyll metabolism